Reactions with no subsystem in Lachnospiraceae nov ERR2221263
Subsystem of AGORA2 Lachnospiraceae nov ERR2221263, a genome-scale metabolic model of Lachnospiraceae nov ERR2221263, version 2.01. It holds 1 reaction.

1. bio1
   0.0030965 10-Formyltetrahydrofolate + 0.0030965 2-Demethylmenaquinone 8 + 0.0030965 5-Methyltetrahydrofolate + 0.0030965 acyl carrier protein + 0.025011 Peptidoglycan polymer (n subunits) + 0.0030965 Adenosylcobalamin + 0.42793 L-alanine + 0.0030965 S-Adenosyl-L-methionine + 0.2467 L-arginine + 0.20083 L-asparagine + 0.20083 L-aspartate + 40.1102 ATP + 0.0030965 calcium(2+) + 0.0030965 Chloride + 0.010648 cardiolipin (tetraoctadecanoyl, n-C18:0) + 0.010648 cardiolipin (14-methyl-hexadecanoyl, anteiso-C17) + 0.010648 cardiolipin (15-methyl-hexadecanoyl, iso-C17) + 0.0030965 CoA + 0.0030965 Co2+ + 0.084104 CTP + 0.0030965 Cu2+ + 0.076147 L-cysteine + 0.020848 dATP + 0.011198 dCTP + 0.011198 dGTP + DNA replication + 0.020848 dTTP + 0.0030965 FAD + 0.0030965 Fe2+ + 0.0030965 Fe3+ + 0.21909 L-glutamine + 0.21909 L-glutamate + 0.50987 Glycine + 0.001806 glycerol teichoic acid (n=45), linked, unsubstituted + 0.001806 glycerol teichoic acid (n=45), linked, D-ala substituted + 0.001806 glycerol teichoic acid (n=45), linked, glucose substituted + 0.0030965 Reduced glutathione + 0.13541 GTP + 35.5403 H2O + 0.079264 L-histidine + 0.2418 L-isoleucine + 0.0030965 potassium + 0.37539 L-leucine + 0.28544 L-lysine + 0.1278 L-methionine + 0.0030965 magnesium + 0.0030965 Mn2+ + 0.0030965 Menaquinone 8 + 0.0030965 NAD+ + 0.0030965 NADP+ + 0.010648 phosphatidylethanolamine (dioctadecanoyl, n-C18:0) + 0.010648 Phosphatidylethanolamine (14-methyl-hexadecanoyl, anteiso-C17) + 0.010648 Phosphatidylethanolamine (15-methyl-hexadecanoyl, iso-C17) + 0.010648 Phosphatidylglycerol (dioctadecanoyl, n-C18:0) + 0.010648 Phosphatidylglycerol (14-methyl-hexadecanoyl, anteiso-C17) + 0.010648 Phosphatidylglycerol (15-methyl-hexadecanoyl, iso-C17) + 0.15452 L-phenylalanine + 0.0030965 Protoheme + 0.18435 L-proline + Protein biosynthesis + 0.0030965 Putrescine + 0.0030965 Pyridoxal 5-phosphate + 0.0030965 Ubiquinone-8 + 0.0030965 Riboflavin + RNA transcription + 0.17946 L-serine + 0.0030965 Siroheme + 0.0030965 sulfate + 0.0030965 Spermidine + 0.001885 minor teichoic acid (acetylgalactosamine glucose phosphate, n=30) + 0.0030965 5,6,7,8-Tetrahydrofolate + 0.0030965 Thiamine diphosphate + 0.21107 L-threonine + 0.047202 L-tryptophan + 0.12068 L-tyrosine + 0.025011 Undecaprenyl diphosphate + 0.090832 UTP + 0.35223 L-valine + 0.0030965 Zinc -> 0.025011 Peptidoglycan polymer (n-1 subunits) + 40 ADP + 0.0030965 apoprotein + Produced biomass + 0.0030965 Cobinamide + 0.0030965 5,6-Dimethylbenzimidazole + 40 H+ + 39.9969 phosphate + 0.48461 Diphosphate  (cytoplasm)